Carbohydrate metabolism > nucleotide sugar biosynthesis > UDP-D-xylose biosynthesis
Beta vulgaris, MapMan bin assignment (PLAZA 5.0)

Identifier: 3.13.5
Parent bin: Carbohydrate metabolism > nucleotide sugar biosynthesis
Child terms with annotated genes: Carbohydrate metabolism > nucleotide sugar biosynthesis > UDP-D-xylose biosynthesis > UDP-D-glucuronic acid decarboxylase (3); Carbohydrate metabolism > nucleotide sugar biosynthesis > UDP-D-xylose biosynthesis > UDP-D-apiose / UPD-D-xylose synthetase (1)

Carbohydrate metabolism > nucleotide sugar biosynthesis > UDP-D-xylose biosynthesis > UDP-D-glucuronic acid decarboxylase (3):
EL10Ac7g17469, EL10Ac7g15981, EL10Ac7g17304

Carbohydrate metabolism > nucleotide sugar biosynthesis > UDP-D-xylose biosynthesis > UDP-D-apiose / UPD-D-xylose synthetase (1):
EL10Ac9g21049
